Glutathione metabolism in Eggerthella lenta AB12n2
Subsystem of AGORA2 Eggerthella lenta AB12n2, a genome-scale metabolic model of Eggerthella lenta AB12n2, version 2.01. It holds 4 reactions and 10 genes.

1. Alanyl Aminopeptidase (Cys-Gly) (AMPTASECG), EC 3.4.11.1, 3.4.11.2, 3.4.11.23, 3.4.13.-, 3.4.13.18
   L-cysteinylglycine + Water -> L-cysteine + Glycine  (cytosol)
   Genes: (Eggerthella_lenta_AB12n2.CDS.208_CDS or Eggerthella_lenta_AB12n2.CDS.208 or Eggerthella_lenta_AB12n2.CDS.1235 or Eggerthella_lenta_AB12n2.CDS.1235_CDS) or (Eggerthella_lenta_AB12n2.CDS.13 or Eggerthella_lenta_AB12n2.CDS.2842 or Eggerthella_lenta_AB12n2.CDS.13_CDS or Eggerthella_lenta_AB12n2.CDS.2842_CDS)

2. Gamma-glutamyltransferase (GGTA), EC 2.3.2.2
   L-cysteinylglycine + L-glutamate -> Reduced glutathione + Water  (cytosol)

3. Glutathione: 15-HPETE oxidoreductase (GOR)
   15(S)-HPETE(1-) + 2 Reduced glutathione <-> Oxidized glutathione + Water + (15S)-15-Hydroxy-5,8,11-cis-13-trans-eicosatetraenoate  (cytosol)
   Genes: Eggerthella_lenta_AB12n2.CDS.2214_CDS or Eggerthella_lenta_AB12n2.CDS.2214

4. Glutathione Peroxidase (GTHP), EC 1.11.1.9
   2 Reduced glutathione + Hydrogen peroxide -> Oxidized glutathione + 2 Water  (cytosol)
   Genes: (Eggerthella_lenta_AB12n2.CDS.2214_CDS or Eggerthella_lenta_AB12n2.CDS.2214) or (Eggerthella_lenta_AB12n2.CDS.2214 or Eggerthella_lenta_AB12n2.CDS.2214_CDS)

Genes: Eggerthella_lenta_AB12n2.CDS.208_CDS, Eggerthella_lenta_AB12n2.CDS.208, Eggerthella_lenta_AB12n2.CDS.1235, Eggerthella_lenta_AB12n2.CDS.1235_CDS, Eggerthella_lenta_AB12n2.CDS.13, Eggerthella_lenta_AB12n2.CDS.2842, Eggerthella_lenta_AB12n2.CDS.13_CDS, Eggerthella_lenta_AB12n2.CDS.2842_CDS, Eggerthella_lenta_AB12n2.CDS.2214_CDS, Eggerthella_lenta_AB12n2.CDS.2214